Fatty acid biosynthesis in Anaerobacterium chartisolvens

Class: Lipid metabolism. Proteins placed by automatic annotation (unreviewed entries).

Member: beta-ketoacyl-[acyl-carrier-protein] synthase III (EC 2.3.1.180). Genes: fabH (DFR58_1289, A0A369AMA0)
  malonyl-[ACP] + acetyl-CoA + H(+) = 3-oxobutanoyl-[ACP] + CO2 + CoA [RHEA:12080]
Member: beta-ketoacyl-[acyl-carrier-protein] synthase III (EC 2.3.1.180); branched-chain beta-ketoacyl-[acyl-carrier-protein] synthase (EC 2.3.1.300). Genes: fabH (DFR58_10291, A0A369BEQ2)
  malonyl-[ACP] + acetyl-CoA + H(+) = 3-oxobutanoyl-[ACP] + CO2 + CoA [RHEA:12080]
  2-methylpropanoyl-CoA + malonyl-[ACP] + H(+) = 4-methyl-3-oxopentanoyl-[ACP] + CO2 + CoA [RHEA:42268]
  3-methylbutanoyl-CoA + malonyl-[ACP] + H(+) = 5-methyl-3-oxohexanoyl-[ACP] + CO2 + CoA [RHEA:42272]
  (2S)-2-methylbutanoyl-CoA + malonyl-[ACP] + H(+) = (4S)-4-methyl-3-oxohexanoyl-[ACP] + CO2 + CoA [RHEA:42276]
Member: 3-oxoacyl-[acyl-carrier-protein] reductase (EC 1.1.1.100). Genes: DFR58_10293 (A0A369BJY9)
  a (3R)-hydroxyacyl-[ACP] + NADP(+) = a 3-oxoacyl-[ACP] + NADPH + H(+) [RHEA:17397]
Member: beta-ketoacyl-[acyl-carrier-protein] synthase I (EC 2.3.1.41); beta-ketoacyl-[acyl-carrier-protein] synthase II (EC 2.3.1.179). Genes: DFR58_11447 (A0A369B073), DFR58_105137 (A0A369BA19), DFR58_10295 (A0A369BHI9)
  a fatty acyl-[ACP] + malonyl-[ACP] + H(+) = a 3-oxoacyl-[ACP] + holo-[ACP] + CO2 [RHEA:22836]
  (9Z)-hexadecenoyl-[ACP] + malonyl-[ACP] + H(+) = 3-oxo-(11Z)-octadecenoyl-[ACP] + holo-[ACP] + CO2 [RHEA:55040]
Other members. Genes: acpP (DFR58_105138, A0A369BF99), acpP (DFR58_10294, A0A369BFI1)
